Reactions with no subsystem in Collimonas fungivorans (strain Ter331) (part 1 of 8)
Subsystem of Path2Models BMID000000142025, a genome-scale metabolic model of Collimonas fungivorans (strain Ter331). It holds 966 reactions and 832 genes.

- H2O + cystathionine <-> homocysteine zwitterion + NH4(+) + pyruvate in the intracellular. Cystathionine L-homocysteine-lyase (deaminating) (EC 4.4.1.8), encoded by CFU_1688 or CFU_1780.
- CO(2) + NH4(+) + an L-amino acid <-> N-carbamoyl-L-amino acid + H2O in the intracellular. N-carbamoyl-L-amino acid amidohydrolase (EC 3.5.1.87), encoded by MetaCyc_GJNH_3483_MONOMER or MetaCyc_GJNH_3043_MONOMER.
- NH4(+) + 2-oxobutanoate <-> L-homoserine zwitterion in the intracellular. MNXR5580_i (EC 4.4.1.1), encoded by MetaCyc_GJNH_1546_MONOMER.
- CoA + O-succinyl-L-homoserinate(1-) <-> L-homoserine zwitterion + succinyl-CoA in the intracellular. MNXR61980_i (EC 2.3.1.46), no gene assigned.
- succinate(2-) + 4-methyl-3-oxoadipyl-CoA <-> 4-methyl-3-oxoadipate + succinyl-CoA in the intracellular. MNXR62144_i (EC 2.8.3.6), encoded by MetaCyc_GJNH_157_MONOMER or MetaCyc_GJNH_158_MONOMER.
- 3-oxoadipate + succinyl-CoA <-> 3-oxoadipyl-CoA(5-) + succinate(2-) in the intracellular. MNXR61631_i (EC 2.8.3.6), encoded by MetaCyc_GJNH_157_MONOMER or MetaCyc_GJNH_158_MONOMER.
- CoA + 3-oxoadipyl-CoA(5-) <-> acetyl-CoA(4-) + succinyl-CoA in the intracellular. MNXR63213_i (EC 2.3.1.174), encoded by MetaCyc_GJNH_159_MONOMER.
- ADP + phosphate + succinyl-CoA <-> CoA + succinate(2-) + ATP in the intracellular. MNXR64187_i (EC 6.2.1.5), encoded by MetaCyc_GJNH_3836_MONOMER or MetaCyc_GJNH_3837_MONOMER.
- AH2 + fumarate(2-) <-> succinate(2-) + an oxidized electron acceptor in the intracellular. succinate:acceptor oxidoreductase (EC 1.3.99.1), encoded by CFU_1746 or CFU_1747 or CFU_1748 or CFU_1749 or MetaCyc_GJNH_1757_MONOMER or MetaCyc_GJNH_1758_MONOMER or MetaCyc_GJNH_1759_MONOMER or MetaCyc_GJNH_1760_MONOMER or MetaCyc_GJNH_2681_MONOMER.
- H(+) + NADPH + an oxidized electron acceptor <-> AH2 + NADP(+) in the intracellular. NADPH:acceptor oxidoreductase (EC 1.6.99.1, 1.6.99.6), encoded by MetaCyc_GJNH_354_MONOMER or MetaCyc_GJNH_1524_MONOMER.
- 2-methylbutanoyl-CoA + an oxidized electron acceptor <-> 2-methylbut-2-enoyl-CoA + AH2 in the intracellular. 2-MEBUCOA-FAD-RXN, encoded by MetaCyc_GJNH_550_MONOMER.
- chloroacetaldehyde + AH2 <-> 2-chloroethanol + an oxidized electron acceptor in the intracellular. MNXR62038_i (EC 1.1.99.-), no gene assigned.
- AH2 + 2-dehydro-D-gluconate <-> D-gluconate + an oxidized electron acceptor in the intracellular. D-Gluconate:acceptor 2-oxidoreductase (EC 1.1.99.3), encoded by MetaCyc_GJNH_3443_MONOMER.
- 2-dehydro-D-gluconate + an oxidized electron acceptor <-> AH2 + 2,5-didehydro-D-gluconate in the intracellular. 2-dehydro-D-gluconate:acceptor 2-oxidoreductase (EC 1.1.99.4), encoded by MetaCyc_GJNH_4472_MONOMER.
- H2O + hydroxylamine + an oxidized electron acceptor <-> NH4(+) + AH2 + dioxygen in the intracellular. ammonia monooxygenase (EC 1.14.99.39), no gene assigned.
- H(+) + H2O + (Z)-3-aminoacrylate + an oxidized electron acceptor <-> AH2 + (Z)-3-aminoperacrylic acid in the intracellular. MNXR63946_i, no gene assigned.
- AH2 + 3'-ketolactose <-> an oxidized electron acceptor + alpha-lactose in the intracellular. MNXR62003_i (EC 1.1.99.13), encoded by MetaCyc_GJNH_4473_MONOMER.
- AH2 <-> an oxidized electron acceptor + H2 in the intracellular. hydrogen:(acceptor) oxidoreductase (EC 1.12.1.2, 1.12.2.1, 1.12.99.6), no gene assigned.
- H2O + 3-demethylubiquinol-8 + an oxidized electron acceptor <-> 5-methoxy-2-methyl-3-octaprenylhydroquinone + AH2 + dioxygen in the intracellular. MNXR62055_i (EC 1.14.-.-), encoded by MetaCyc_GJNH_3941_MONOMER or MetaCyc_GJNH_4007_MONOMER.
- H(+) + 5-methoxy-2-methyl-3-octaprenylhydroquinone + S-adenosyl-L-homocysteine <-> S-adenosyl-L-methionine + 6-methoxy-2-octaprenylhydroquinone in the intracellular. MNXR36762_i (EC 2.1.1.201), encoded by MetaCyc_GJNH_643_MONOMER.
- H2O + NADP(+) + 6-methoxy-2-octaprenylhydroquinone <-> H(+) + 2-methoxy-6-(all-trans-octaprenyl)phenol + dioxygen + NADPH in the intracellular. MNXR36761_i (EC 1.14.13.-), encoded by MetaCyc_GJNH_3661_MONOMER.
- a 7,8-dihydroxy-long-chain acyl-[acp]: + dioxygen + a reduced flavodoxin <-> 7-oxoheptanoyl-[acyl-carrier-protein]: + an n-alkanal + 2 H2O + an oxidized flavodoxin in the intracellular. RXN-13991, no gene assigned.
- acyl-[acyl-carrier protein] + 2 a reduced flavodoxin + 3 dioxygen <-> a pimelyl-[acp] + an n-alkanal + 2 an oxidized flavodoxin + 3 H2O + H(+) in the intracellular. RXN-13834, no gene assigned.
- 7-oxoheptanoyl-[acyl-carrier-protein]: + an oxidized flavodoxin + H2O <-> a pimelyl-[acp] + a reduced flavodoxin + H(+) in the intracellular. RXN-13837, no gene assigned.
- H(+) + a pimelyl-[acp] + methanol <-> a pimelyl-[acp] methyl ester + H2O in the intracellular. MNXR21513_i (EC 3.1.1.85), no gene assigned.
- H(+) + an enoylpimelyl-[acp] methyl ester + NADPH <-> a pimelyl-[acp] methyl ester + NADP(+) in the intracellular. MNXR21512_i (EC 1.3.1.10), no gene assigned.
- H(+) + a 3-oxo-glutaryl-[acp] methyl ester + NADPH <-> a 3R-hydroxyglutaryl-[acp] methyl ester + NADP(+) in the intracellular. MNXR21506_i (EC 1.1.1.100), no gene assigned.
- a 3R-hydroxyglutaryl-[acp] methyl ester <-> an enoylglutaryl-[acp] methyl ester + H2O in the intracellular. MNXR21507_i (EC 4.2.1.59), no gene assigned.
- H(+) + an enoylglutaryl-[acp] methyl ester + NADPH <-> a glutaryl-[acp] methyl ester + NADP(+) in the intracellular. MNXR21508_i (EC 1.3.1.10), no gene assigned.
- a 3-oxo-pimelyl-[acp] methyl ester + CO(2) + holo-[acyl-carrier protein] <-> a glutaryl-[acp] methyl ester + a malonyl-[acp] in the intracellular. MNXR37413_i (EC 2.3.1.41), encoded by MetaCyc_GJNH_1095_MONOMER or MetaCyc_GJNH_1710_MONOMER or MetaCyc_GJNH_1913_MONOMER or MetaCyc_GJNH_1916_MONOMER or MetaCyc_GJNH_2900_MONOMER or MetaCyc_GJNH_2904_MONOMER.
- a 3-oxo-glutaryl-[acp] methyl ester + CoA + CO(2) <-> a malonyl-[acp] + malonyl-CoA methyl ester in the intracellular. MNXR62388_i (EC 2.3.1.180), no gene assigned.
- CO(2) + a 3-oxo-myristoyl-[acp] + holo-[acyl-carrier protein] <-> a dodecanoyl-[acp] + a malonyl-[acp] in the intracellular. MNXR37884_i (EC 2.3.1.41), encoded by MetaCyc_GJNH_1095_MONOMER or MetaCyc_GJNH_1710_MONOMER or MetaCyc_GJNH_1913_MONOMER or MetaCyc_GJNH_1916_MONOMER or MetaCyc_GJNH_2900_MONOMER or MetaCyc_GJNH_2904_MONOMER.
- CO(2) + a 3-oxo-octanoyl-[acp] + holo-[acyl-carrier protein] <-> a malonyl-[acp] + a hexanoyl-[acp] in the intracellular. MNXR37881_i (EC 2.3.1.41), encoded by MetaCyc_GJNH_1095_MONOMER or MetaCyc_GJNH_1710_MONOMER or MetaCyc_GJNH_1913_MONOMER or MetaCyc_GJNH_1916_MONOMER or MetaCyc_GJNH_2900_MONOMER or MetaCyc_GJNH_2904_MONOMER.
- CoA + CO(2) + a 3-oxo-behenoyl-[acp] <-> icosanoyl-CoA(4-) + a malonyl-[acp] in the intracellular. MNXR24531_i (EC 2.3.1.41), encoded by MetaCyc_GJNH_1899_MONOMER or MetaCyc_GJNH_1095_MONOMER or MetaCyc_GJNH_1710_MONOMER or MetaCyc_GJNH_1913_MONOMER or MetaCyc_GJNH_1916_MONOMER or MetaCyc_GJNH_2900_MONOMER or MetaCyc_GJNH_2904_MONOMER.
- CO(2) + a 3-oxo-decanoyl-[acp] + holo-[acyl-carrier protein] <-> an octanoyl-[acp] + a malonyl-[acp] in the intracellular. MNXR37882_i (EC 2.3.1.41), encoded by MetaCyc_GJNH_1095_MONOMER or MetaCyc_GJNH_1710_MONOMER or MetaCyc_GJNH_1913_MONOMER or MetaCyc_GJNH_1916_MONOMER or MetaCyc_GJNH_2900_MONOMER or MetaCyc_GJNH_2904_MONOMER.
- H(+) + NADH(2-) + a trans oct-2-enoyl-[acp] <-> an octanoyl-[acp] + NAD(+) in the intracellular. MNXR23950_i (EC 1.3.1.9), encoded by MetaCyc_GJNH_1470_MONOMER.
- an octanoyl-[acp] + lipoylprotein <-> a [lipoyl-carrier protein] N6-octanoyl-L-lysine + holo-[acyl-carrier protein] in the intracellular. MNXR63989_i (EC 2.3.1.181), no gene assigned.
- ATP + octanoate + lipoylprotein <-> diphosphate(3-) + AMP + a [lipoyl-carrier protein] N6-octanoyl-L-lysine in the intracellular. MNXR63877_i, no gene assigned.
- 2 5'-deoxyadenosine + 2 L-methionine zwitterion + a [lipoyl-carrier protein] N6-lipoyl-L-lysine <-> 2 S-adenosyl-L-methionine + a [lipoyl-carrier protein] N6-octanoyl-L-lysine + 2 hydrogen sulfide in the intracellular. MNXR63990_i (EC 2.8.1.8), encoded by MetaCyc_GJNH_4232_MONOMER.
- S-adenosyl-L-homocysteine + a methylated methyl acceptor <-> S-adenosyl-L-methionine + a demethylated methyl acceptor in the intracellular. MNXR49698_i (EC 2.1.1.-), no gene assigned.
- 3 H(+) + 5'-deoxyadenosine + formate + L-methionine zwitterion + 4-amino-2-methyl-5-phosphonatomethylpyrimidine(2-) + carbon monoxide <-> S-adenosyl-L-methionine + 5-amino-1-(5-phosphonato-D-ribosyl)imidazol-3-ium in the intracellular. MNXR57577_i (EC 4.1.99.17), encoded by MetaCyc_GJNH_721_MONOMER.
- S-adenosyl-L-homocysteine + malonyl-CoA methyl ester <-> S-adenosyl-L-methionine + malonyl-CoA in the intracellular. MNXR62389_i (EC 2.1.1.197), no gene assigned.
- holo-[acyl-carrier protein] + malonyl-CoA <-> CoA + a malonate decarboxylase (malonyl form) in the intracellular. MNXR63809_i (EC 2.3.1.-), no gene assigned.
- malonate(2-) + a malonate decarboxylase (acetyl form) <-> acetate + a malonate decarboxylase (malonyl form) in the intracellular. MNXR23977_i (EC 2.3.1.187), no gene assigned.
- H(+) + a malonate decarboxylase (malonyl form) <-> CO(2) + a malonate decarboxylase (acetyl form) in the intracellular. MNXR23978_i (EC 4.1.1.87), encoded by MetaCyc_GJNH_1718_MONOMER or MetaCyc_GJNH_1719_MONOMER or MetaCyc_GJNH_1721_MONOMER.
- CoA + pyruvate + NAD(+) <-> NADH(2-) + CO(2) + acetyl-CoA(4-) in the intracellular. pyruvate:NAD+ 2-oxidoreductase (CoA-acetylating) (EC 1.2.1.-, 1.2.1.51, 1.2.4.1, 1.8.1.4, 2.3.1.12), encoded by CFU_1754 or CFU_3556 or CFU_3558 or CFU_3559 or MetaCyc_GJNH_3588_MONOMER.
- acetyl-CoA(4-) + Carboxybiotin-carboxyl-carrier protein <-> malonyl-CoA(5-) + Holo-[carboxylase] in the intracellular. Acetyl-CoA:carbon-dioxide ligase (ADP-forming) (EC 6.4.1.2), encoded by CFU_0777 or CFU_0778 or CFU_1875 or CFU_2338.
- ATP + bicarbonate + Holo-[carboxylase] <-> Carboxybiotin-carboxyl-carrier protein + ADP + phosphate in the intracellular. biotin-carboxyl-carrier-protein:carbon-dioxide ligase (ADP-forming) (EC 6.3.4.14), encoded by CFU_0777 or CFU_0778 or CFU_1875 or CFU_2338.
- H(+) + CoA + N(6')-acetylkanamycin B(4+) <-> acetyl-CoA(4-) + kanamycin B(5+) in the intracellular. Acetyl-CoA:kanamycin-B N6'-acetyltransferase (EC 2.3.1.82), encoded by MetaCyc_GJNH_1492_MONOMER.
- CoA + 3-oxo-5,6-dehydrosuberyl-CoA <-> acetyl-CoA(4-) + 2,3-dehydroadipyl-CoA in the intracellular. MNXR63950_i (EC 2.3.1.16, 2.3.1.n11), encoded by MetaCyc_GJNH_159_MONOMER.
- H2O + 2,3-dehydroadipyl-CoA <-> 3-hydroxyadipyl-CoA in the intracellular. MNXR63951_i (EC 4.2.1.17), encoded by MetaCyc_GJNH_2013_MONOMER or MetaCyc_GJNH_535_MONOMER or MetaCyc_GJNH_537_MONOMER or MetaCyc_GJNH_551_MONOMER or MetaCyc_GJNH_552_MONOMER or MetaCyc_GJNH_709_MONOMER or MetaCyc_GJNH_2014_MONOMER or MetaCyc_GJNH_2761_MONOMER.
- CoA + β-ketovaleryl-CoA <-> acetyl-CoA(4-) + propanoyl-CoA in the intracellular. MNXR62625_i (EC 2.3.1.9), encoded by MetaCyc_GJNH_491_MONOMER or MetaCyc_GJNH_4305_MONOMER.
- H(+) + NADH(2-) + bicarbonate + propanoyl-CoA <-> CoA + H2O + 2-methyl-3-oxopropanoate + NAD(+) in the intracellular. MNXR61460_i (EC 1.2.1.27), encoded by MetaCyc_GJNH_89_MONOMER or MetaCyc_GJNH_2790_MONOMER or MetaCyc_GJNH_4456_MONOMER.
- H2O + prop-2-ynal + NAD(+) <-> 2 H(+) + NADH(2-) + propynoate in the intracellular. 2-Propyn-1-al:NAD+ oxidoreductase (EC 1.2.1.3), encoded by CFU_1655 or CFU_2195 or CFU_2272 or CFU_3809.
- CoA + 2-oxoglutarate + NAD(+) <-> NADH(2-) + CO(2) + succinyl-CoA(5-) in the intracellular. 2-Oxoglutarate dehydrogenase complex (EC 1.2.1.52, 1.2.4.2, 1.8.1.4, 2.3.1.61), encoded by CFU_1752 or CFU_1753 or CFU_1754 or CFU_3556.
- 2 H(+) + 2-oxoglutarate + Enzyme N6-(lipoyl)lysine <-> CO(2) + [Dihydrolipoyllysine-residue succinyltransferase] S-succinyldihydrolipoyllysine in the intracellular. 2-oxoglutarate:[dihydrolipoyllysine-residue succinyltransferase]-lipoyllysine 2-oxidoreductase (decarboxylating, acceptor-succinylating) (EC 1.2.4.2), encoded by CFU_1752 or CFU_1753 or CFU_1754 or CFU_3556.
- H(+) + formate <-> CO(2) + H2 in the intracellular. R09094, encoded by CFU_0819 or CFU_0820 or CFU_0821 or CFU_0883 or CFU_0884 or CFU_0887 or CFU_2003 or CFU_2005 or CFU_2006 or MetaCyc_GJNH_1603_MONOMER.
- NAD(+) + (2R,3S)-3-isopropylmalate(2-) <-> NADH(2-) + CO(2) + 4-methyl-2-oxopentanoate in the intracellular. RXN-13158.c (EC 1.1.1.85), encoded by CFU_1868 or MetaCyc_GJNH_1881_MONOMER.
- H(+) + 4-methyl-2-oxopentanoate + an [apo BCAA dehydrogenase E2 protein] N6-lipoyl-L-lysine <-> a [apo BCAA dehydrogenase E2 protein] N6-S-[3-methylbutanoyl]dihydrolipoyl-L-lysine + CO(2) in the intracellular. MNXR61998_i (EC 1.2.4.4), no gene assigned.
- a [apo BCAA dehydrogenase E2 protein] N6-S-[3-methylbutanoyl]dihydrolipoyl-L-lysine + CoA <-> an [apo BCAA dehydrogenase E2 protein] N6-dihydrolipoyl-L-lysine + isovaleryl-CoA in the intracellular. MNXR61993_i (EC 2.3.1.168), no gene assigned.
- isobutyryl-CoA + an [apo BCAA dehydrogenase E2 protein] N6-dihydrolipoyl-L-lysine <-> an [apo BCAA dehydrogenase E2 protein] N6-S-[2-methylpropanoyl]dihydrolipoyl-L-lysine + CoA in the intracellular. MNXR19382_i (EC 2.3.1.168), no gene assigned.
- H(+) + 3-methyl-2-oxobutanoate + an [apo BCAA dehydrogenase E2 protein] N6-lipoyl-L-lysine <-> an [apo BCAA dehydrogenase E2 protein] N6-S-[2-methylpropanoyl]dihydrolipoyl-L-lysine + CO(2) in the intracellular. MNXR61463_i (EC 1.2.4.4), no gene assigned.
- 2 H(+) + urea-1-carboxylate + ADP + phosphate <-> urea + CO(2) + H2O + ATP in the intracellular. MNXR11510_i (EC 6.3.4.6), no gene assigned.
- CoA + 4-methyl-2-oxopentanoate + NAD(+) <-> NADH(2-) + CO(2) + isovaleryl-CoA in the intracellular. MNXR61624_i (EC 1.2.1.-), encoded by MetaCyc_GJNH_1764_MONOMER.
- an oxidized electron-transfer flavoprotein + isovaleryl-CoA <-> a reduced electron-transfer flavoprotein + 3-methylcrotonyl-CoA in the intracellular. MNXR63858_i (EC 1.3.8.4), encoded by MetaCyc_GJNH_4309_MONOMER.
- an oxidized electron-transfer flavoprotein + 2-methylbutanoyl-CoA <-> a reduced electron-transfer flavoprotein + 2-methylbut-2-enoyl-CoA in the intracellular. MNXR36760_i (EC 1.3.8.5), encoded by MetaCyc_GJNH_550_MONOMER.
- H2O + an oxidized electron-transfer flavoprotein + sarcosine <-> a reduced electron-transfer flavoprotein + glycine + formaldehyde in the intracellular. MNXR24757_i (EC 1.5.8.3), no gene assigned.
- an oxidized electron-transfer flavoprotein + decanoyl-CoA <-> a reduced electron-transfer flavoprotein + trans-dec-2-enoyl-CoA in the intracellular. MNXR63112_i (EC 1.3.8.7), encoded by MetaCyc_GJNH_534_MONOMER or MetaCyc_GJNH_1172_MONOMER or MetaCyc_GJNH_1213_MONOMER or MetaCyc_GJNH_2768_MONOMER or MetaCyc_GJNH_2769_MONOMER or MetaCyc_GJNH_2832_MONOMER or MetaCyc_GJNH_3849_MONOMER or MetaCyc_GJNH_3850_MONOMER.
- an oxidized electron-transfer flavoprotein + a medium-chain 2,3,4-saturated fatty acyl CoA <-> a reduced electron-transfer flavoprotein + a medium-chain trans-2,3-dehydroacyl-CoA in the intracellular. MNXR62459_i (EC 1.3.8.7), encoded by MetaCyc_GJNH_534_MONOMER or MetaCyc_GJNH_1172_MONOMER or MetaCyc_GJNH_1213_MONOMER or MetaCyc_GJNH_2768_MONOMER or MetaCyc_GJNH_2769_MONOMER or MetaCyc_GJNH_2832_MONOMER or MetaCyc_GJNH_3849_MONOMER or MetaCyc_GJNH_3850_MONOMER.
- an oxidized electron-transfer flavoprotein + a 2,3,4-saturated fatty acyl CoA <-> a reduced electron-transfer flavoprotein + a trans-2-enoyl-CoA in the intracellular. MNXR61857_i (EC 1.3.8.-), encoded by MetaCyc_GJNH_534_MONOMER or MetaCyc_GJNH_1172_MONOMER or MetaCyc_GJNH_1213_MONOMER or MetaCyc_GJNH_2768_MONOMER or MetaCyc_GJNH_2769_MONOMER or MetaCyc_GJNH_2832_MONOMER or MetaCyc_GJNH_3849_MONOMER or MetaCyc_GJNH_3850_MONOMER.
- crotonoyl-CoA(4-) + a reduced electron-transfer flavoprotein <-> an oxidized electron-transfer flavoprotein + butanoyl-CoA in the intracellular. MNXR20180_i (EC 1.3.8.1), encoded by MetaCyc_GJNH_1144_MONOMER.
- an oxidized electron-transfer flavoprotein + a short-chain 2,3,4-saturated fatty acyl CoA <-> a reduced electron-transfer flavoprotein + a short-chain trans-2,3-dehydroacyl-CoA in the intracellular. MNXR62994_i (EC 1.3.8.1), encoded by MetaCyc_GJNH_1144_MONOMER.
- an oxidized electron-transfer flavoprotein + propanoyl-CoA <-> a reduced electron-transfer flavoprotein + acryloyl-CoA(4-) in the intracellular. MNXR62076_i (EC 1.3.8.-), no gene assigned.
- an oxidized electron-transfer flavoprotein + glutaryl-CoA(5-) <-> a reduced electron-transfer flavoprotein + trans-glutaconyl-CoA in the intracellular. MNXR20413_i (EC 1.3.8.-), encoded by MetaCyc_GJNH_2615_MONOMER.
- CO(2) + crotonoyl-CoA(4-) + a reduced electron-transfer flavoprotein <-> an oxidized electron-transfer flavoprotein + glutaryl-CoA(5-) in the intracellular. MNXR20414_i (EC 1.3.8.6), encoded by MetaCyc_GJNH_2615_MONOMER.
- a reduced electron-transfer flavoprotein + L-glutamine residue <-> an ubiquinol + an oxidized electron-transfer flavoprotein in the intracellular. MNXR61470_i (EC 1.5.5.1), encoded by MetaCyc_GJNH_1616_MONOMER.
- nitrite + H2O + L-glutamine residue <-> an ubiquinol + nitrate in the intracellular. MNXR63940_i (EC 1.7.99.4), encoded by MetaCyc_GJNH_169_MONOMER.
- H(+) + an ubiquinol + S-adenosyl-L-homocysteine <-> S-adenosyl-L-methionine + a demethylated ubiquinol in the intracellular. MNXR21696_i (EC 2.1.1.64), encoded by MetaCyc_GJNH_828_MONOMER or MetaCyc_GJNH_1122_MONOMER or MetaCyc_GJNH_3790_MONOMER.
- H(+) + S-adenosyl-L-homocysteine + menaquinol-8 <-> S-adenosyl-L-methionine + 2-demethylmenaquinol-8 in the intracellular. MNXR710_i (EC 2.1.1.163), encoded by MetaCyc_GJNH_643_MONOMER.
- H(+) + S-adenosyl-L-homocysteine + a phospholipid cyclopropane fatty acid <-> a phospholipid olefinic fatty acid + S-adenosyl-L-methionine in the intracellular. S-Adenosyl-L-methionine:unsaturated-phospholipid methyltransferase (cyclizing) (EC 2.1.1.79), encoded by MetaCyc_GJNH_3410_MONOMER or MetaCyc_GJNH_3815_MONOMER.
- H(+) + S-adenosyl-L-homocysteine + ubiquinol-10 <-> S-adenosyl-L-methionine + 3-demethylubiquinol-10 in the intracellular. MNXR23725_i (EC 2.1.1.64), encoded by MetaCyc_GJNH_828_MONOMER or MetaCyc_GJNH_1122_MONOMER or MetaCyc_GJNH_3790_MONOMER.
- H(+) + S-adenosyl-L-homocysteine + ubiquinol-8 <-> S-adenosyl-L-methionine + 3-demethylubiquinol-8 in the intracellular. MNXR1632_i (EC 2.1.1.64), encoded by MetaCyc_GJNH_225_MONOMER or MetaCyc_GJNH_828_MONOMER or MetaCyc_GJNH_1122_MONOMER or MetaCyc_GJNH_3790_MONOMER.
- H(+) + ubiquinol-7 + S-adenosyl-L-homocysteine <-> S-adenosyl-L-methionine + 3-demethylubiquinol-7 in the intracellular. MNXR23718_i (EC 2.1.1.64), no gene assigned.
- H(+) + S-adenosyl-L-homocysteine + ubiquinol-9 <-> S-adenosyl-L-methionine + 3-demethylubiquinol-9 in the intracellular. MNXR35271_i (EC 2.1.1.64), no gene assigned.
- H(+) + S-adenosyl-L-homocysteine + ubiquinol-6 <-> S-adenosyl-L-methionine + 3-demethylubiquinol-6 in the intracellular. MNXR13760_i (EC 2.1.1.64), encoded by MetaCyc_GJNH_828_MONOMER or MetaCyc_GJNH_1122_MONOMER or MetaCyc_GJNH_3790_MONOMER.
- N7-methylguanine527 in 16S rRNA + S-adenosyl-L-homocysteine <-> guanine527 in 16S rRNA + S-adenosyl-L-methionine in the intracellular. MNXR21572_i (EC 2.1.1.170), encoded by MetaCyc_GJNH_4447_MONOMER.
- H(+) + S-adenosyl-L-homocysteine + tRNA containing 5-methylaminomethyl-2-thiouridylate <-> S-adenosyl-L-methionine + a tRNA containing 5-aminomethyl-2-thiouridine in the intracellular. S-adenosyl-L-methionine:tRNA 5-methylaminomethyl-2-thiouridine methyltransferase (EC 2.1.1.61), encoded by MetaCyc_GJNH_3667_MONOMER.
- trans-aconitate(3-) + S-adenosyl-L-methionine <-> S-adenosyl-L-homocysteine + (2E)-3-(methoxycarbonyl)pent-2-enedioate(2-) in the intracellular. S-adenosyl-L-methionine:(E)-prop-1-ene-1,2,3-tricarboxylate 2'-O-methyltransferase (EC 2.1.1.144), encoded by MetaCyc_GJNH_1975_MONOMER.
- H(+) + S-adenosyl-L-homocysteine + a protein L-β-isoaspartate α-methyl ester <-> S-adenosyl-L-methionine + a [protein]-L-β-isoaspartate in the intracellular. MNXR19361_i (EC 2.1.1.77), encoded by MetaCyc_GJNH_844_MONOMER or MetaCyc_GJNH_1920_MONOMER.
- 2 H(+) + 2-iminoacetate + 5'-deoxyadenosine + L-methionine zwitterion + 4-methylphenol + an oxidized electron acceptor <-> S-adenosyl-L-methionine + AH2 + L-tyrosine zwitterion in the intracellular. MNXR57578_i (EC 4.1.99.19), no gene assigned.
- H2O + carbon monoxide + an oxidized electron acceptor <-> CO(2) + AH2 in the intracellular. MNXR58298_i (EC 1.2.99.2), encoded by MetaCyc_GJNH_2818_MONOMER.
- AH2 + (2E)-3-[(3aS,4S,5R,7aS)-5-hydroxy-7a-methyl-1-oxo-octahydro-1H-inden-4-yl]prop-2-enoyl-CoA <-> 5-hydroxy-3-[(3aS,4S,5R,7aS)-7a-methyl-1,5-dioxo-octahydro-1H-inden-4-yl]propanoyl-CoA + an oxidized electron acceptor in the intracellular. MNXR62680_i (EC 1.3.99.-), encoded by MetaCyc_GJNH_1213_MONOMER.
- H(+) + NADPH + 3-[(3aS,4S,7aS)-7a-methyl-1,5-dioxo-octahydro-1H-inden-4-yl]propanoyl-CoA <-> 5-hydroxy-3-[(3aS,4S,5R,7aS)-7a-methyl-1,5-dioxo-octahydro-1H-inden-4-yl]propanoyl-CoA + NADP(+) in the intracellular. MNXR22342_i (EC 1.1.1.145), no gene assigned.
- H(+) + a 3-oxo-petroslinoyl-[acp] + NADPH <-> a (R)-3-hydroxypetroselinoyl-[acp] + NADP(+) in the intracellular. MNXR23888_i (EC 1.1.1.100), no gene assigned.
- H(+) + a cis-delta13-3-oxo-C32:1-[acp] + NADPH <-> a cis-delta13-3-hydroxyC32:1-[acp] + NADP(+) in the intracellular. MNXR64039_i (EC 1.1.1.100), no gene assigned.
- H(+) + a cis-delta15-3-oxo-C34:1-[acp] + NADPH <-> a cis-delta15-3-hydroxyC34:1-[acp] + NADP(+) in the intracellular. MNXR64051_i (EC 1.1.1.100), no gene assigned.
- H(+) + a cis,cis-delta19,37-3-oxo-C56:2-[acp] + NADPH <-> a cis,cis-delta19,37-3-hydroxy-C56:2-[acp] + NADP(+) in the intracellular. MNXR64059_i (EC 1.1.1.100), encoded by MetaCyc_GJNH_92_MONOMER or MetaCyc_GJNH_105_MONOMER or MetaCyc_GJNH_305_MONOMER or MetaCyc_GJNH_363_MONOMER or MetaCyc_GJNH_606_MONOMER or MetaCyc_GJNH_672_MONOMER or MetaCyc_GJNH_1781_MONOMER or MetaCyc_GJNH_1915_MONOMER or MetaCyc_GJNH_1966_MONOMER or MetaCyc_GJNH_2104_MONOMER or MetaCyc_GJNH_2110_MONOMER or MetaCyc_GJNH_2113_MONOMER or MetaCyc_GJNH_2632_MONOMER or MetaCyc_GJNH_2812_MONOMER or MetaCyc_GJNH_2902_MONOMER or MetaCyc_GJNH_3018_MONOMER or MetaCyc_GJNH_3485_MONOMER or MetaCyc_GJNH_3720_MONOMER or MetaCyc_GJNH_3853_MONOMER.
- H(+) + a cis,cis-delta15,27-3-oxo-C46:2-[acp] + NADPH <-> a cis,cis-delta15,27-3-hydroxyC46:2-[acp] + NADP(+) in the intracellular. MNXR64065_i (EC 1.1.1.100), encoded by MetaCyc_GJNH_92_MONOMER or MetaCyc_GJNH_105_MONOMER or MetaCyc_GJNH_305_MONOMER or MetaCyc_GJNH_363_MONOMER or MetaCyc_GJNH_606_MONOMER or MetaCyc_GJNH_672_MONOMER or MetaCyc_GJNH_1781_MONOMER or MetaCyc_GJNH_1915_MONOMER or MetaCyc_GJNH_1966_MONOMER or MetaCyc_GJNH_2104_MONOMER or MetaCyc_GJNH_2110_MONOMER or MetaCyc_GJNH_2113_MONOMER or MetaCyc_GJNH_2632_MONOMER or MetaCyc_GJNH_2812_MONOMER or MetaCyc_GJNH_2902_MONOMER or MetaCyc_GJNH_3018_MONOMER or MetaCyc_GJNH_3485_MONOMER or MetaCyc_GJNH_3720_MONOMER or MetaCyc_GJNH_3853_MONOMER.
- H(+) + a cis,cis-delta9,27-3-oxo-C46:2-[acp] + NADPH <-> a cis,cis-delta9,27-3-hydroxyC46:2-[acp] + NADP(+) in the intracellular. MNXR64073_i (EC 1.1.1.100), encoded by MetaCyc_GJNH_92_MONOMER or MetaCyc_GJNH_105_MONOMER or MetaCyc_GJNH_305_MONOMER or MetaCyc_GJNH_363_MONOMER or MetaCyc_GJNH_606_MONOMER or MetaCyc_GJNH_672_MONOMER or MetaCyc_GJNH_1781_MONOMER or MetaCyc_GJNH_1915_MONOMER or MetaCyc_GJNH_1966_MONOMER or MetaCyc_GJNH_2104_MONOMER or MetaCyc_GJNH_2110_MONOMER or MetaCyc_GJNH_2113_MONOMER or MetaCyc_GJNH_2632_MONOMER or MetaCyc_GJNH_2812_MONOMER or MetaCyc_GJNH_2902_MONOMER or MetaCyc_GJNH_3018_MONOMER or MetaCyc_GJNH_3485_MONOMER or MetaCyc_GJNH_3720_MONOMER or MetaCyc_GJNH_3853_MONOMER.
- H(+) + a cis-delta7-3-oxo-C26:1-[acp] + NADPH <-> a cis-delta7-3-hydroxyC26:1-[acp] + NADP(+) in the intracellular. MNXR64052_i (EC 1.1.1.100), no gene assigned.
- H(+) + NADPH + a 3-oxo-myristoyl-[acp] <-> NADP(+) + an (3R)-3-hydroxymyristoyl-[acp] in the intracellular. MNXR23878_i (EC 1.1.1.100), no gene assigned.
- UDP-N-acetyl-alpha-D-glucosamine(2-) + an (3R)-3-hydroxymyristoyl-[acp] <-> UDP-3-O-[(3R)-3-hydroxytetradecanoyl]-N-acetyl-alpha-D-glucosamine + holo-[acyl-carrier protein] in the intracellular. MNXR38095_i (EC 2.3.1.129), encoded by MetaCyc_GJNH_1350_MONOMER.
- H2O + a palmitoleoyl-[acp] <-> H(+) + holo-[acyl-carrier protein] + palmitoleate in the intracellular. MNXR37888_i (EC 3.1.2.14), no gene assigned.
- H2O + a palmitoyl-[acp] <-> H(+) + palmitate + holo-[acyl-carrier protein] in the intracellular. MNXR37887_i (EC 3.1.2.14), no gene assigned.
- (KDO)2-(palmitoleoyl-myristoyl)-lipid A + holo-[acyl-carrier protein] <-> a myristoyl-[acp] + (KDO)2-(palmitoleoyl)-lipid IVA in the intracellular. MNXR37202_i (EC 2.3.1.-), no gene assigned.
- H(+) + NADH(2-) + a trans tetradec-2-enoyl-[acp] <-> a myristoyl-[acp] + NAD(+) in the intracellular. MNXR23953_i (EC 1.3.1.9), no gene assigned.
- H(+) + a myristoyl-[acp] + malonyl-CoA <-> CoA + CO(2) + a 3-oxo-palmitoyl-[acp] in the intracellular. MNXR63797_i (EC 2.3.1.41), encoded by MetaCyc_GJNH_1095_MONOMER or MetaCyc_GJNH_1710_MONOMER or MetaCyc_GJNH_1913_MONOMER or MetaCyc_GJNH_1916_MONOMER or MetaCyc_GJNH_2900_MONOMER or MetaCyc_GJNH_2904_MONOMER.
- CO(2) + a 3-oxo-palmitoyl-[acp] + holo-[acyl-carrier protein] <-> a myristoyl-[acp] + a malonyl-[acp] in the intracellular. MNXR37885_i (EC 2.3.1.41), no gene assigned.
- holo-[acyl-carrier protein] + Kdo2-lipid A(6-) <-> (KDO)2-(lauroyl)-lipid IVA + a myristoyl-[acp] in the intracellular. MNXR37201_i (EC 2.3.1.-), encoded by MetaCyc_GJNH_1906_MONOMER.
- CO(2) + a 3-oxo-dodecanoyl-[acp] + holo-[acyl-carrier protein] <-> a decanoyl-[acp] + a malonyl-[acp] in the intracellular. MNXR37883_i (EC 2.3.1.41), encoded by MetaCyc_GJNH_1095_MONOMER or MetaCyc_GJNH_1710_MONOMER or MetaCyc_GJNH_1913_MONOMER or MetaCyc_GJNH_1916_MONOMER or MetaCyc_GJNH_2900_MONOMER or MetaCyc_GJNH_2904_MONOMER.
- H(+) + NADH(2-) + a trans-Δ2-decenoyl-[acp] <-> a decanoyl-[acp] + NAD(+) in the intracellular. MNXR23951_i (EC 1.3.1.9), encoded by MetaCyc_GJNH_1470_MONOMER.
- H(+) + a decanoyl-[acp] + malonyl-CoA <-> CoA + CO(2) + a 3-oxo-dodecanoyl-[acp] in the intracellular. MNXR63795_i (EC 2.3.1.41), encoded by MetaCyc_GJNH_1095_MONOMER or MetaCyc_GJNH_1710_MONOMER or MetaCyc_GJNH_1913_MONOMER or MetaCyc_GJNH_1916_MONOMER or MetaCyc_GJNH_2900_MONOMER or MetaCyc_GJNH_2904_MONOMER.
- H(+) + NADPH + a 3-oxo-dodecanoyl-[acp] <-> a (R)-3-hydroxydodecanoyl-[acp] + NADP(+) in the intracellular. MNXR23874_i (EC 1.1.1.100), no gene assigned.
- H2O + a trans dodec-2-enoyl-[acp] <-> a (R)-3-hydroxydodecanoyl-[acp] in the intracellular. MNXR23875_i (EC 4.2.1.59), no gene assigned.
- H(+) + a 3-oxo-cis-Δ5-dodecenoyl-[acp] + NADPH <-> a 3R-hydroxy cis Δ5-dodecenoyl-[acp] + NADP(+) in the intracellular. MNXR24130_i (EC 1.1.1.100), encoded by MetaCyc_GJNH_92_MONOMER or MetaCyc_GJNH_105_MONOMER or MetaCyc_GJNH_305_MONOMER or MetaCyc_GJNH_363_MONOMER or MetaCyc_GJNH_606_MONOMER or MetaCyc_GJNH_672_MONOMER or MetaCyc_GJNH_1781_MONOMER or MetaCyc_GJNH_1915_MONOMER or MetaCyc_GJNH_1966_MONOMER or MetaCyc_GJNH_2104_MONOMER or MetaCyc_GJNH_2110_MONOMER or MetaCyc_GJNH_2113_MONOMER or MetaCyc_GJNH_2632_MONOMER or MetaCyc_GJNH_2812_MONOMER or MetaCyc_GJNH_2902_MONOMER or MetaCyc_GJNH_3018_MONOMER or MetaCyc_GJNH_3485_MONOMER or MetaCyc_GJNH_3720_MONOMER or MetaCyc_GJNH_3853_MONOMER.